# Protein translocation > endoplasmic reticulum > co-translational insertion system > SRP (signal recognition particle) complex > component SRP72

Organism: Arabidopsis thaliana
Source: MapMan bin assignment (MapMan store resource 532)

Genes assigned to this bin (2):
- AT1G67650 (SRP72 RNA-binding domain-containing protein)
- AT1G67680 (SRP72 RNA-binding domain-containing protein)

Identifier: 23.3.1.1.2
Parent bin: Protein translocation > endoplasmic reticulum > co-translational insertion system > SRP (signal recognition particle) complex
